371142.5 (emmamglass/ProbioticsAndWomensHealth): Inositol phosphate metabolism
Organism: Sphingobacterium daejeonense
4 reactions and 23 genes.
The model file names no subsystems; reactions are grouped by the subsystem or pathway that their identifiers have in BiGG, VMH, KEGG or MetaCyc, so a group may be only a fragment of its pathway.
Identifiers like spsc:E2P86_13585 are KEGG genes, often of other species, which seem to stand in for this genome's matching genes.

1. D-Chiro-Inositol:Nad+ Oxidoreductase, EC 1.1.1.18, 1.1.1.369
   (+)-chiro-inositol + NAD ⇌ (2R,3R,4S,5S,6R)-2,3,4,5,6-pentahydroxycyclohexanone + NADH + H+  (cytosol)
   Genes: spsc:E2P86_13585 or gim:F1728_21700 or sdj:NCTC13534_04016 or ocn:CUC15_16800 or arf:AR1Y2_0342 or beo:BEH_02285 or gim:F1728_28710 or plh:VT85_08435 or run:DR864_20120 or sdj:NCTC13534_01469 or stha:NCTC11429_01064

2. scyllo-inositol:NADP+ oxidoreductase, EC 1.1.1.-, 1.1.1.371
   scyllo-Inositol + NADP ⇌ NADPH + H+ + 2-Inosose  (cytosol)
   Genes: sdj:NCTC13534_04280 or scq:SCULI_v1c02370 or cbb:CLD_2620 or smiz:4412673_01284 or spik:EXU85_18170 or cml:BN424_705 or sfz:SFLOR_v1c04720

3. 2,4,6/3,5-Pentahydroxycyclohexanone hydro-lyase, EC 4.2.1.44
   2-Inosose → DKDI + H2O  (cytosol)
   Genes: lra:LRHK_270 or abas:ACPOL_3408 or sdj:NCTC13534_02158 or sdj:NCTC13534_02774

4. Myo-Inositol-Hexaphosphate 3-Phosphohydrolase, EC 3.1.3.62, 3.1.3.8
   Phytate + H2O ⇌ Inositol 1,2,4,5,6-pentakisphosphate + Phosphate  (cytosol)
   Genes: sdj:NCTC13534_01397